# Protein homeostasis

Organism: Vaccinium macrocarpon
Source: MapMan bin assignment (PLAZA 5.0)

Protein homeostasis > protein quality control (101):
vmacro00409, vmacro00614, vmacro00879, vmacro00880, vmacro01224, vmacro01411, vmacro01412, vmacro01507, vmacro01557, vmacro02080, vmacro02331, vmacro02461, vmacro02731, vmacro02943, vmacro03015, vmacro03086, vmacro03525, vmacro03690, vmacro04362, vmacro04435, vmacro04436, vmacro04673, vmacro04693, vmacro06431, vmacro06450,
vmacro06613, vmacro06625, vmacro06723, vmacro06798, vmacro07560, vmacro07631, vmacro08105, vmacro08401, vmacro08751, vmacro08999, vmacro09396, vmacro09621, vmacro09692, vmacro09751, vmacro09808, vmacro09828, vmacro09858, vmacro10199, vmacro10388, vmacro10389, vmacro10466, vmacro11615, vmacro12100, vmacro12345, vmacro12527,
vmacro13646, vmacro13858, vmacro13977, vmacro14414, vmacro14566, vmacro14567, vmacro14568, vmacro14569, vmacro14570, vmacro14571, vmacro15068, vmacro15121, vmacro15260, vmacro15496, vmacro15832, vmacro15977, vmacro16316, vmacro16768, vmacro16772, vmacro16858, vmacro16889, vmacro16953, vmacro16983, vmacro17102, vmacro17257,
vmacro17608, vmacro18409, vmacro18782, vmacro18914, vmacro18991, vmacro19047, vmacro19102, vmacro19358, vmacro19572, vmacro19597, vmacro19736, vmacro19883, vmacro20042, vmacro20137, vmacro20176, vmacro20282, vmacro20283, vmacro20300, vmacro20795, vmacro21078, vmacro22309, vmacro22312, vmacro22724, vmacro22744, vmacro22745,
vmacro23358

Protein homeostasis > ubiquitin-proteasome system (557):
vmacro00002, vmacro00024, vmacro00025, vmacro00172, vmacro00239, vmacro00292, vmacro00299, vmacro00316, vmacro00320, vmacro00340, vmacro00462, vmacro00463, vmacro00488, vmacro00490, vmacro00492, vmacro00497, vmacro00609, vmacro00702, vmacro00839, vmacro00850, vmacro00872, vmacro00878, vmacro01067, vmacro01074, vmacro01075,
vmacro01098, vmacro01114, vmacro01246, vmacro01342, vmacro01376, vmacro01410, vmacro01430, vmacro01763, vmacro01793, vmacro01850, vmacro01936, vmacro01969, vmacro01979, vmacro02027, vmacro02050, vmacro02069, vmacro02077, vmacro02135, vmacro02143, vmacro02150, vmacro02279, vmacro02283, vmacro02284, vmacro02295, vmacro02299,
vmacro02328, vmacro02402, vmacro02408, vmacro02437, vmacro02456, vmacro02488, vmacro02496, vmacro02497, vmacro02535, vmacro02543, vmacro02547, vmacro02550, vmacro02654, vmacro02713, vmacro02754, vmacro02758, vmacro02804, vmacro02805, vmacro02847, vmacro02855, vmacro02865, vmacro02867, vmacro02937, vmacro02946, vmacro02967,
vmacro03040, vmacro03046, vmacro03079, vmacro03127, vmacro03168, vmacro03169, vmacro03170, vmacro03177, vmacro03195, vmacro03222, vmacro03247, vmacro03273, vmacro03331, vmacro03407, vmacro03500, vmacro03503, vmacro03637, vmacro03638, vmacro03639, vmacro03657, vmacro03664, vmacro03695, vmacro03809, vmacro03818, vmacro03950,
vmacro03954, vmacro04044, vmacro04051, vmacro04097, vmacro04105, vmacro04202, vmacro04252, vmacro04277, vmacro04302, vmacro04327, vmacro04346, vmacro04369, vmacro04371, vmacro04421, vmacro04490, vmacro04498, vmacro04576, vmacro04590, vmacro04591, vmacro04619, vmacro04636, vmacro04653, vmacro04658, vmacro04664, vmacro04703,
vmacro04822, vmacro04849, vmacro04867, vmacro05009, vmacro05118, vmacro05126, vmacro05200, vmacro05309, vmacro05401, vmacro05493, vmacro05497, vmacro05499, vmacro05500, vmacro05562, vmacro05660, vmacro05663, vmacro05666, vmacro05791, vmacro05809, vmacro05862, vmacro05884, vmacro05924, vmacro05936, vmacro05979, vmacro05999,
vmacro06021, vmacro06038, vmacro06115, vmacro06145, vmacro06188, vmacro06348, vmacro06412, vmacro06507, vmacro06548, vmacro06599, vmacro06653, vmacro06703, vmacro06795, vmacro06926, vmacro06977, vmacro07025, vmacro07069, vmacro07079, vmacro07086, vmacro07102, vmacro07128, vmacro07165, vmacro07221, vmacro07285, vmacro07348,
vmacro07458, vmacro07470, vmacro07471, vmacro07506, vmacro07562, vmacro07592, vmacro07665, vmacro07686, vmacro07687, vmacro07688, vmacro07726, vmacro07738, vmacro07833, vmacro07849, vmacro07865, vmacro07890, vmacro07892, vmacro07897, vmacro07965, vmacro08022, vmacro08160, vmacro08235, vmacro08240, vmacro08280, vmacro08395,
vmacro08469, vmacro08479, vmacro08696, vmacro08719, vmacro08720, vmacro08722, vmacro08747, vmacro08824, vmacro08831, vmacro08835, vmacro08845, vmacro08918, vmacro08952, vmacro08971, vmacro08974, vmacro08991, vmacro09158, vmacro09168, vmacro09175, vmacro09214, vmacro09215, vmacro09289, vmacro09359, vmacro09368, vmacro09497,
vmacro09573, vmacro09645, vmacro09674, vmacro09715, vmacro09768, vmacro09784, vmacro09793, vmacro09794, vmacro09826, vmacro10060, vmacro10121, vmacro10187, vmacro10216, vmacro10242, vmacro10278, vmacro10328, vmacro10419, vmacro10463, vmacro10464, vmacro10487, vmacro10488, vmacro10552, vmacro10640, vmacro10694, vmacro10840,
vmacro10869, vmacro10870, vmacro10871, vmacro10872, vmacro10874, vmacro11018, vmacro11117, vmacro11131, vmacro11240, vmacro11296, vmacro11412, vmacro11464, vmacro11493, vmacro11516, vmacro11613, vmacro11626, vmacro11628, vmacro11637, vmacro11668, vmacro11690, vmacro11725, vmacro11850, vmacro11867, vmacro11896, vmacro12009,
vmacro12016, vmacro12162, vmacro12172, vmacro12203, vmacro12326, vmacro12372, vmacro12383, vmacro12403, vmacro12404, vmacro12417, vmacro12470, vmacro12471, vmacro12590, vmacro12675, vmacro12691, vmacro12717, vmacro12747, vmacro12783, vmacro12784, vmacro12869, vmacro12989, vmacro13074, vmacro13164, vmacro13199, vmacro13207,
vmacro13211, vmacro13257, vmacro13263, vmacro13280, vmacro13327, vmacro13328, vmacro13332, vmacro13337, vmacro13347, vmacro13398, vmacro13473, vmacro13493, vmacro13531, vmacro13561, vmacro13570, vmacro13615, vmacro13617, vmacro13720, vmacro13734, vmacro13745, vmacro13830, vmacro13839, vmacro13883, vmacro13884, vmacro13913,
vmacro13914, vmacro13931, vmacro14000, vmacro14060, vmacro14068, vmacro14169, vmacro14210, vmacro14239, vmacro14244, vmacro14282, vmacro14286, vmacro14293, vmacro14303, vmacro14305, vmacro14454, vmacro14469, vmacro14479, vmacro14481, vmacro14521, vmacro14524, vmacro14527, vmacro14598, vmacro14599, vmacro14614, vmacro14649,
vmacro14707, vmacro14708, vmacro14745, vmacro14753, vmacro14754, vmacro14756, vmacro14769, vmacro14781, vmacro14786, vmacro14816, vmacro14817, vmacro14871, vmacro14941, vmacro14942, vmacro14971, vmacro14987, vmacro15001, vmacro15037, vmacro15086, vmacro15187, vmacro15213, vmacro15229, vmacro15244, vmacro15273, vmacro15288,
vmacro15398, vmacro15517, vmacro15524, vmacro15538, vmacro15644, vmacro15703, vmacro15763, vmacro15777, vmacro15865, vmacro15881, vmacro15898, vmacro16030, vmacro16151, vmacro16167, vmacro16433, vmacro16527, vmacro16546, vmacro16581, vmacro16600, vmacro16618, vmacro16693, vmacro16696, vmacro16705, vmacro16716, vmacro16726,
vmacro16743, vmacro16794, vmacro16869, vmacro16942, vmacro16995, vmacro17044, vmacro17119, vmacro17205, vmacro17297, vmacro17316, vmacro17330, vmacro17339, vmacro17342, vmacro17351, vmacro17354, vmacro17458, vmacro17541, vmacro17649, vmacro17650, vmacro17698, vmacro17727, vmacro17746, vmacro17776, vmacro17777, vmacro17959,
vmacro17982, vmacro18032, vmacro18054, vmacro18056, vmacro18059, vmacro18060, vmacro18161, vmacro18164, vmacro18195, vmacro18207, vmacro18314, vmacro18362, vmacro18404, vmacro18406, vmacro18429, vmacro18439, vmacro18456, vmacro18574, vmacro18575, vmacro18576, vmacro18577, vmacro18597, vmacro18713, vmacro18718, vmacro18750,
vmacro18766, vmacro18772, vmacro18930, vmacro19082, vmacro19084, vmacro19089, vmacro19090, vmacro19124, vmacro19126, vmacro19238, vmacro19260, vmacro19275, vmacro19348, vmacro19417, vmacro19442, vmacro19516, vmacro19618, vmacro19637, vmacro19720, vmacro19742, vmacro19743, vmacro19744, vmacro19796, vmacro19827, vmacro19829,
vmacro19932, vmacro19993, vmacro20014, vmacro20034, vmacro20036, vmacro20141, vmacro20142, vmacro20159, vmacro20179, vmacro20195, vmacro20232, vmacro20258, vmacro20313, vmacro20333, vmacro20398, vmacro20451, vmacro20453, vmacro20528, vmacro20583, vmacro20613, vmacro20638, vmacro20727, vmacro20760, vmacro20870, vmacro20922,
vmacro20965, vmacro20977, vmacro21007, vmacro21057, vmacro21183, vmacro21222, vmacro21247, vmacro21289, vmacro21311, vmacro21331, vmacro21373, vmacro21381, vmacro21480, vmacro21487, vmacro21501, vmacro21543, vmacro21600, vmacro21602, vmacro21605, vmacro21627, vmacro21660, vmacro21685, vmacro21787, vmacro21928, vmacro21930,
vmacro22012, vmacro22013, vmacro22014, vmacro22032, vmacro22146, vmacro22197, vmacro22206, vmacro22257, vmacro22286, vmacro22350, vmacro22454, vmacro22495, vmacro22496, vmacro22520, vmacro22568, vmacro22635, vmacro22666, vmacro22667, vmacro22668, vmacro22845, vmacro22854, vmacro22864, vmacro22869, vmacro22876, vmacro22920,
vmacro22931, vmacro23003, vmacro23215, vmacro23344, vmacro23370, vmacro23482, vmacro23521

Protein homeostasis > autophagy (52):
vmacro00201, vmacro01547, vmacro02202, vmacro02228, vmacro02369, vmacro02477, vmacro02653, vmacro04774, vmacro05043, vmacro06053, vmacro06478, vmacro06875, vmacro06946, vmacro08439, vmacro08632, vmacro09116, vmacro09223, vmacro09501, vmacro09703, vmacro09748, vmacro09915, vmacro09947, vmacro10687, vmacro10777, vmacro10847,
vmacro12368, vmacro12679, vmacro12834, vmacro12835, vmacro13051, vmacro13156, vmacro13438, vmacro14090, vmacro14688, vmacro14950, vmacro15032, vmacro15416, vmacro15546, vmacro15808, vmacro16235, vmacro16645, vmacro16690, vmacro17912, vmacro18660, vmacro19271, vmacro19300, vmacro19621, vmacro20188, vmacro20467, vmacro20933,
vmacro23212, vmacro23261

Protein homeostasis > proteolysis (321):
vmacro00019, vmacro00061, vmacro00148, vmacro00166, vmacro00197, vmacro00218, vmacro00416, vmacro00565, vmacro00738, vmacro00788, vmacro00826, vmacro00827, vmacro00840, vmacro00905, vmacro01027, vmacro01093, vmacro01110, vmacro01330, vmacro01494, vmacro01593, vmacro01668, vmacro01779, vmacro01780, vmacro01782, vmacro01784,
vmacro01786, vmacro01870, vmacro01949, vmacro01950, vmacro01951, vmacro02015, vmacro02060, vmacro02134, vmacro02182, vmacro02183, vmacro02353, vmacro02405, vmacro02560, vmacro02638, vmacro02717, vmacro02754, vmacro02822, vmacro02881, vmacro02988, vmacro03237, vmacro03240, vmacro03241, vmacro03243, vmacro03246, vmacro03262,
vmacro03263, vmacro03335, vmacro03475, vmacro03588, vmacro03590, vmacro03667, vmacro03676, vmacro03928, vmacro03990, vmacro03991, vmacro03992, vmacro04012, vmacro04325, vmacro04353, vmacro04403, vmacro04425, vmacro04465, vmacro04466, vmacro04470, vmacro04471, vmacro04472, vmacro04511, vmacro04558, vmacro04589, vmacro04663,
vmacro04752, vmacro04832, vmacro04870, vmacro04966, vmacro05025, vmacro05028, vmacro05076, vmacro05145, vmacro05231, vmacro05260, vmacro05278, vmacro05279, vmacro05290, vmacro05292, vmacro05329, vmacro05372, vmacro05496, vmacro05523, vmacro05637, vmacro05702, vmacro05801, vmacro05832, vmacro05927, vmacro05954, vmacro06049,
vmacro06075, vmacro06083, vmacro06096, vmacro06099, vmacro06137, vmacro06167, vmacro06222, vmacro06256, vmacro06271, vmacro06345, vmacro06456, vmacro06562, vmacro06664, vmacro06666, vmacro06755, vmacro06756, vmacro06765, vmacro06779, vmacro06829, vmacro07019, vmacro07023, vmacro07078, vmacro07080, vmacro07094, vmacro07351,
vmacro07357, vmacro07427, vmacro07430, vmacro07450, vmacro07466, vmacro07520, vmacro07527, vmacro07552, vmacro07657, vmacro07773, vmacro07774, vmacro07856, vmacro07858, vmacro07859, vmacro07861, vmacro08283, vmacro08637, vmacro08643, vmacro08645, vmacro08649, vmacro08656, vmacro08732, vmacro08860, vmacro08891, vmacro08982,
vmacro09199, vmacro09362, vmacro09850, vmacro09881, vmacro10043, vmacro10044, vmacro10249, vmacro10303, vmacro10532, vmacro10826, vmacro10831, vmacro11048, vmacro11085, vmacro11255, vmacro11256, vmacro11257, vmacro11278, vmacro11279, vmacro11280, vmacro11281, vmacro11282, vmacro11283, vmacro11284, vmacro11285, vmacro11386,
vmacro11441, vmacro11483, vmacro11764, vmacro12043, vmacro12191, vmacro12371, vmacro12401, vmacro12523, vmacro12599, vmacro12763, vmacro12822, vmacro12923, vmacro12936, vmacro13052, vmacro13069, vmacro13166, vmacro13351, vmacro13381, vmacro13424, vmacro13425, vmacro13461, vmacro13698, vmacro13756, vmacro13804, vmacro13928,
vmacro14033, vmacro14036, vmacro14078, vmacro14110, vmacro14540, vmacro14548, vmacro14756, vmacro14963, vmacro15079, vmacro15108, vmacro15305, vmacro15306, vmacro15307, vmacro15309, vmacro15310, vmacro15311, vmacro15495, vmacro15764, vmacro15884, vmacro15920, vmacro15965, vmacro15966, vmacro16005, vmacro16039, vmacro16110,
vmacro16285, vmacro16453, vmacro16468, vmacro16523, vmacro16691, vmacro16801, vmacro17135, vmacro17362, vmacro17439, vmacro17449, vmacro17467, vmacro17468, vmacro17502, vmacro17573, vmacro17622, vmacro17623, vmacro17666, vmacro17667, vmacro17981, vmacro17988, vmacro18038, vmacro18050, vmacro18085, vmacro18225, vmacro18226,
vmacro18251, vmacro18252, vmacro18272, vmacro18437, vmacro18604, vmacro18605, vmacro18627, vmacro18735, vmacro18829, vmacro19041, vmacro19074, vmacro19092, vmacro19165, vmacro19167, vmacro19264, vmacro19368, vmacro19437, vmacro19489, vmacro19530, vmacro19541, vmacro19558, vmacro19587, vmacro19646, vmacro19746, vmacro19754,
vmacro19762, vmacro19821, vmacro19826, vmacro20163, vmacro20432, vmacro20438, vmacro20471, vmacro20655, vmacro20820, vmacro20904, vmacro21454, vmacro21489, vmacro21499, vmacro21538, vmacro21566, vmacro21567, vmacro21569, vmacro21570, vmacro21571, vmacro21611, vmacro21622, vmacro21664, vmacro21690, vmacro21695, vmacro21811,
vmacro21827, vmacro21907, vmacro22042, vmacro22043, vmacro22046, vmacro22047, vmacro22202, vmacro22203, vmacro22204, vmacro22221, vmacro22459, vmacro22575, vmacro22636, vmacro22657, vmacro22889, vmacro23002, vmacro23031, vmacro23097, vmacro23106, vmacro23476, vmacro23514

Protein homeostasis > protein repair (1):
vmacro16685

Identifier: 19
Child terms with annotated genes: Protein homeostasis > protein quality control (101); Protein homeostasis > ubiquitin-proteasome system (557); Protein homeostasis > autophagy (52); Protein homeostasis > proteolysis (321); Protein homeostasis > protein repair (1)
